Organism: Anabaenopsis circularis NIES-21. Proteins placed by automatic annotation (unreviewed entries).

Member: tRNA (guanine(46)-N(7))-methyltransferase (EC 2.1.1.33). Genes: trmB (NIES21_17560, A0A1Z4GEJ9)
  guanosine(46) in tRNA + S-adenosyl-L-methionine = N(7)-methylguanosine(46) in tRNA + S-adenosyl-L-homocysteine [RHEA:42708]

Pathway: N(7)-methylguanine-tRNA biosynthesis (trna modification) in Anabaenopsis circularis NIES-21.
